CDP-diacylglycerol biosynthesis in Litorilituus sediminis

Class: Phospholipid metabolism. Proteins placed by automatic annotation (unreviewed entries).

Sub-pathway: CDP-diacylglycerol from sn-glycerol 3-phosphate
Step 1 of 3: glycerol-3-phosphate 1-O-acyltransferase (EC 2.3.1.15). Genes: plsB (EMK97_10690, A0A4P6P9D8)
  sn-glycerol 3-phosphate + an acyl-CoA = a 1-acyl-sn-glycero-3-phosphate + CoA [RHEA:15325]
Step 2 of 3: 1-acylglycerol-3-phosphate O-acyltransferase (EC 2.3.1.51). Genes: EMK97_07185 (A0A4P6P7M0)
  a 1-acyl-sn-glycero-3-phosphate + an acyl-CoA = a 1,2-diacyl-sn-glycero-3-phosphate + CoA [RHEA:19709]
Step 3 of 3: phosphatidate cytidylyltransferase (EC 2.7.7.41). Genes: EMK97_05095 (A0A4P6P4W4)
  a 1,2-diacyl-sn-glycero-3-phosphate + CTP + H(+) = a CDP-1,2-diacyl-sn-glycerol + diphosphate [RHEA:16229]
